AGORA2 Pediococcus pentosaceus IE 3: Glyoxylate and dicarboxylate metabolism
Organism: Pediococcus pentosaceus IE 3
4 reactions and 4 genes.
Reactions are grouped by the subsystem they have in other AGORA2 strains.

1. Glycoaldehyde:CO2 ligase, EC 4.1.1.40
   CO2 + glycolaldehyde -> H+ + 3-hydroxypyruvate  (cytoplasm)
   Genes: PCPN_RS00995

2. Phosphoglycolate Phosphatase, EC 3.1.3.18
   2-phosphonatoglycolate(3-) + H2O -> glycolate + phosphate  (cytoplasm)
   Genes: PCPN_RS01445 or WP_002832988.1

3. tartronate semialdehyde reductase irreversible
   2-Hydroxy-3-oxopropanoate + H+ + NADH -> D-glycerate + NAD+  (cytoplasm)
   Genes: PCPN_RS00600 or PCPN_RS00600

4. tartronate semialdehyde reductase, NADP, EC 1.1.1.60
   2-Hydroxy-3-oxopropanoate + H+ + NADPH <-> D-glycerate + NADP+  (cytoplasm)
   Genes: PCPN_RS00600 or PCPN_RS00600

Genes: PCPN_RS00995, PCPN_RS01445, WP_002832988.1, PCPN_RS00600